KDO(2)-lipid A biosynthesis in Lysobacter defluvii IMMIB APB-9 = DSM 18482

Class: Glycolipid biosynthesis. Proteins placed by automatic annotation (unreviewed entries).

Sub-pathway: KDO(2)-lipid A from CMP-3-deoxy-D-manno-octulosonate and lipid IV(A)
Step 3 of 4: Kdo2-lipid IVA acyltransferase (EC 2.3.1.241). Genes: lpxL (N791_03870, A0A0A0M547)
  an alpha-Kdo-(2->4)-alpha-Kdo-(2->6)-lipid IVA + a fatty acyl-[ACP] = an alpha-Kdo-(2->4)-alpha-Kdo-(2->6)-(acyl)-lipid IVA + holo-[ACP] [RHEA:69396]

Not placed at a step:
Other members. Genes: acpP (N791_03670, A0A0A0M9I8)
